Organism: Rhodophyticola CCM32, genome GCF_004751985.1 (Alphaproteobacteria); 35 of 67 orthologous groups of one pathway present.

- DusA, tRNA-dihydrouridine synthase (COG0042; EC 1.3.1.91): E2K80_RS05420 (WP_135373475.1, 332 aa), E2K80_RS05585 (WP_135373530.1, 342 aa)
  (1) 5,6-dihydrouridine(20) in tRNA + NADP(+) = uridine(20) in tRNA + NADPH + H(+). (2) 5,6-dihydrouridine(20) in tRNA + NAD(+) = uridine(20) in tRNA + NADH + H(+)
- MiaA, tRNA A37 N6-isopentenylltransferase MiaA (COG0324; EC 2.5.1.75): E2K80_RS07135 (WP_135374076.1, 279 aa)
  adenosine(37) in tRNA + dimethylallyl diphosphate = N(6)-dimethylallyladenosine(37) in tRNA + diphosphate
- MiaB, tRNA A37 methylthiotransferase MiaB (COG0621; EC 2.8.4.3): E2K80_RS10120 (WP_135374901.1, 457 aa), E2K80_RS13225 (WP_135375426.1, 440 aa), E2K80_RS15350 (WP_135375781.1, 420 aa)
  N(6)-dimethylallyladenosine(37) in tRNA + (sulfur carrier)-SH + AH2 + 2 S-adenosyl-L-methionine = 2-methylsulfanyl-N(6)-dimethylallyladenosine(37) in tRNA + (sulfur carrier)-H + 5'-deoxyadenosine + L-methionine + A + S-adenosyl-L-homocysteine + 2 H(+)
- TsaB, tRNA A37 threonylcarbamoyladenosine modification protein TsaB (COG1214): E2K80_RS01800 (WP_238475619.1, 177 aa)
- TsaC, tRNA A37 threonylcarbamoyladenosine synthetase subunit TsaC/SUA5/YrdC (COG0009; EC 2.7.7.87): E2K80_RS17150 (WP_135376105.1, 320 aa)
  L-threonine + hydrogencarbonate + ATP = L-threonylcarbamoyladenylate + diphosphate + H2O
- TsaD, tRNA A37 threonylcarbamoyltransferase TsaD (COG0533; EC 2.3.1.234): E2K80_RS17955 (WP_135376245.1, 359 aa)
  L-threonylcarbamoyladenylate + adenosine(37) in tRNA = N(6)-L-threonylcarbamoyladenosine(37) in tRNA + AMP + H(+)
- TsaE, tRNA A37 threonylcarbamoyladenosine biosynthesis protein TsaE (COG0802): E2K80_RS18040 (WP_238475582.1, 174 aa)
- TcdA, tRNA A37 threonylcarbamoyladenosine dehydratase (COG1179): E2K80_RS00050 (WP_168193050.1, 194 aa)
- TrmB, tRNA G46 N7-methylase TrmB (COG0220; EC 2.1.1.33): E2K80_RS13185 (WP_135375420.1, 237 aa)
  guanosine(46) in tRNA + S-adenosyl-L-methionine = N(7)-methylguanosine(46) in tRNA + S-adenosyl-L-homocysteine
- TrmD, tRNA G37 N-methylase TrmD (COG0336; EC 2.1.1.228): E2K80_RS13115 (WP_135376622.1, 254 aa)
  guanosine(37) in tRNA + S-adenosyl-L-methionine = N(1)-methylguanosine(37) in tRNA + S-adenosyl-L-homocysteine + H(+)
- MnmA, tRNA U34 2-thiouridine synthase MnmA/TrmU, contains the PP-loop ATPase domain (COG0482; EC 2.8.1.13): E2K80_RS06590 (WP_135373875.1, 382 aa)
  S-sulfanyl-L-cysteinyl-[protein] + uridine(34) in tRNA + AH2 + ATP = 2-thiouridine(34) in tRNA + L-cysteinyl-[protein] + A + AMP + diphosphate + H(+)
- MnmC, tRNA U34 5-methylaminomethyl-2-thiouridine-forming methyltransferase MnmC (COG4121; EC 2.1.1.61): E2K80_RS13965 (WP_135375554.1, 223 aa)
  5-aminomethyl-2-thiouridine(34) in tRNA + S-adenosyl-L-methionine = 5-methylaminomethyl-2-thiouridine(34) in tRNA + S-adenosyl-L-homocysteine + H(+)
- MnmE, tRNA U34 5-carboxymethylaminomethyl modifying GTPase MnmE/TrmE (COG0486): E2K80_RS16055 (WP_135375912.1, 429 aa)
- MnmG, tRNA U34 5-carboxymethylaminomethyl modifying enzyme MnmG/GidA (COG0445): E2K80_RS16050 (WP_135375911.1, 621 aa)
- PcnB, tRNA nucleotidyltransferase/poly(A) polymerase (COG0617; EC 2.7.7.72): E2K80_RS15720 (WP_135375851.1, 385 aa)
  a tRNA precursor + 2 CTP + ATP = a tRNA with a 3' CCA end + 3 diphosphate
- QueA, S-adenosylmethionine:tRNA-ribosyltransferase-isomerase (queuine synthetase) (COG0809; EC 2.4.99.17): E2K80_RS09805 (WP_135374851.1, 351 aa)
  7-aminomethyl-7-carbaguanosine(34) in tRNA + S-adenosyl-L-methionine = epoxyqueuosine(34) in tRNA + adenine + L-methionine + 2 H(+)
- QueC, 7-cyano-7-deazaguanine synthase (queuosine biosynthesis) (COG0603; EC 6.3.4.20): E2K80_RS18965 (WP_135376411.1, 454 aa)
  7-carboxy-7-carbaguanine + NH4(+) + 2 ATP = 7-cyano-7-carbaguanine + 2 AMP + 2 diphosphate + 2 H(+)
- QueG, Epoxyqueuosine reductase QueG (queuosine biosynthesis) (COG1600; EC 1.17.99.6): E2K80_RS03955 (WP_135372980.1, 1068 aa), E2K80_RS15525 (WP_135375814.1, 343 aa)
  epoxyqueuosine(34) in tRNA + AH2 = queuosine(34) in tRNA + A + H2O
- SelU, tRNA 2-selenouridine synthase SelU, contains rhodanese domain (COG2603; EC 2.5.1.-): E2K80_RS09040 (WP_135374719.1, 347 aa)
- SpoU, tRNA G18 (ribose-2'-O)-methylase SpoU (COG0566; EC 2.1.1.34): E2K80_RS06165 (WP_135373745.1, 268 aa), E2K80_RS11315 (WP_135375103.1, 258 aa)
  guanosine(18) in tRNA + S-adenosyl-L-methionine = 2'-O-methylguanosine(18) in tRNA + S-adenosyl-L-homocysteine + H(+)
- TadA, tRNA(Arg) A34 adenosine deaminase TadA (COG0590; EC 3.5.4.33): E2K80_RS05060 (WP_168193105.1, 150 aa)
  adenosine(34) in tRNA + H2O + H(+) = inosine(34) in tRNA + NH4(+)
- RluF, tRNA(Tyr)-35 pseudouridylate synthase RluF (COG1187): E2K80_RS05055 (WP_135373362.1, 288 aa)
- TilS, tRNA(Ile)-lysidine synthase TilS/MesJ or tRNA-C32 2-thiocytidine synthase TtcA (COG0037; EC 6.3.4.19;EC 2.8.1.-): E2K80_RS04580 (WP_135373207.1, 422 aa)
  cytidine(34) in tRNA(Ile2) + L-lysine + ATP = lysidine(34) in tRNA(Ile2) + AMP + diphosphate + H(+)
- Trm4, tRNA-C34 or C48 C5-methylase Trm4/Trm9 (COG0144; EC:2.1.1.229;EC 2.1.1.-): E2K80_RS06290 (WP_135373781.1, 390 aa), E2K80_RS16825 (WP_135376051.1, 416 aa)
  5-(carboxymethyl)uridine(34) in tRNA + S-adenosyl-L-methionine = 5-(2-methoxy-2-oxoethyl)uridine(34) in tRNA + S-adenosyl-L-homocysteine
- Trm7, tRNA-C32/G34 (ribose-2'-O)-methylase Trm7 (COG0293; EC 2.1.1.205): E2K80_RS06280 (WP_135373777.1, 237 aa)
  cytidine(32)/guanosine(34) in tRNA + 2 S-adenosyl-L-methionine = 2'-O-methylcytidine(32)/2'-O-methylguanosine(34) in tRNA + 2 S-adenosyl-L-homocysteine + 2 H(+)
- TrmA, tRNA/tmRNA/rRNA uracil-C5-methylase, TrmA/RlmC/RlmD family (COG2265; EC 2.1.1.35;EC 2.1.1.189;EC 2.1.1.190): E2K80_RS15735 (WP_135375854.1, 413 aa)
  uridine(54) in tRNA + S-adenosyl-L-methionine = 5-methyluridine(54) in tRNA + S-adenosyl-L-homocysteine + H(+); uridine(747) in 23S rRNA + S-adenosyl-L-methionine = 5-methyluridine(747) in 23S rRNA + S-adenosyl-L-homocysteine + H(+); uridine(1939) in 23S rRNA + S-adenosyl-L-methionine = 5-methyluridine(1939) in 23S rRNA + S-adenosyl-L-homocysteine + H(+)
- TrmFO, Folate-dependent tRNA-U54 methylase TrmFO/GidA (COG1206; EC 2.1.1.74): E2K80_RS06635 (WP_135373888.1, 451 aa)
  (1) uridine(54) in tRNA + (6R)-5,10-methylene-5,6,7,8-tetrahydrofolate + NADH + H(+) = 5-methyluridine(54) in tRNA + (6S)-5,6,7,8-tetrahydrofolate + NAD(+). (2) uridine(54) in tRNA + (6R)-5,10-methylene-5,6,7,8-tetrahydrofolate + NADPH + H(+) = 5-methyluridine(54) in tRNA + (6S)-5,6,7,8-tetrahydrofolate + NADP(+)
- TrmJ, tRNA-C32,U32 (ribose-2'-O)-methylase TrmJ or a related methyltransferase (COG0565; EC 2.1.1.200): E2K80_RS07280 (WP_135374126.1, 242 aa)
  (1) cytidine(32) in tRNA + S-adenosyl-L-methionine = 2'-O-methylcytidine(32) in tRNA + S-adenosyl-L-homocysteine + H(+). (2) uridine(32) in tRNA + S-adenosyl-L-methionine = 2'-O-methyluridine(32) in tRNA + S-adenosyl-L-homocysteine + H(+)
- Dcm, tRNA-C38 C5-methylase DNMT2/TRDMT1 (COG0270; EC 2.1.1.204): E2K80_RS00980 (WP_168193061.1, 551 aa), E2K80_RS08150 (WP_135376524.1, 203 aa), E2K80_RS12385 (WP_135375282.1, 427 aa)
  cytidine(38) in tRNA + S-adenosyl-L-methionine = 5-methylcytidine(38) in tRNA + S-adenosyl-L-homocysteine + H(+)
- CmoM, tRNA-U34 5-carboxymethoxyuridine methylase CmoM (COG2227; EC:2.1.1.-): E2K80_RS02205 (WP_135372343.1, 258 aa), E2K80_RS08450 (WP_135374502.1, 398 aa), E2K80_RS13715 (WP_135375512.1, 195 aa), E2K80_RS15360 (WP_135375783.1, 248 aa)
- TapT, tRNA-U47 aminocarboxypropyltransferase TapT (COG1187; EC:2.5.1.25): E2K80_RS05055 (WP_135373362.1, 288 aa)
  a uridine in tRNA + S-adenosyl-L-methionine = a 3-[(3S)-3-amino-3-carboxypropyl]uridine in tRNA + S-methyl-5'-thioadenosine + H(+)
- TrmL, tRNA(Leu) C34 or U34 (ribose-2'-O)-methylase TrmL, contains SPOUT domain (COG0219; EC 2.1.1.207): E2K80_RS11100 (WP_238475500.1, 157 aa)
  (1) cytidine(34) in tRNA + S-adenosyl-L-methionine = 2'-O-methylcytidine(34) in tRNA + S-adenosyl-L-homocysteine + H(+). (2) 5-carboxymethylaminomethyluridine(34) in tRNA(Leu) + S-adenosyl-L-methionine = 5-carboxymethylaminomethyl-2'-O-methyluridine(34) in tRNA(Leu) + S-adenosyl-L-homocysteine + H(+)
- TrmN6, tRNA1(Val) A37 N6-methylase TrmN6 (COG4123; EC 2.1.1.223): E2K80_RS16750 (WP_135376038.1, 255 aa)
  adenosine(37) in tRNA1(Val) + S-adenosyl-L-methionine = N(6)-methyladenosine(37) in tRNA1(Val) + S-adenosyl-L-homocysteine + H(+)
- TruA, tRNA-U38,U39,U40 pseudouridine synthase TruA (COG0101; EC 5.4.99.12): E2K80_RS09030 (WP_135374717.1, 259 aa)
  uridine(38/39/40) in tRNA = pseudouridine(38/39/40) in tRNA
- TruB, tRNA-U55 pseudouridine synthase TruB (COG0130; EC 5.4.99.25): E2K80_RS16850 (WP_135376055.1, 300 aa)
  uridine(55) in tRNA = pseudouridine(55) in tRNA
Not found in this genome: MiaE (COG4445), Bud32 (COG3642), Pcc1 (COG2892), Trm11 (COG1041), QueD (COG0720), QueE (COG0602), QueFC (COG0780), CCA1 (COG1746), Cgi121 (COG1617), Gcd14 (COG2519), Pus10 (COG1258), SEN2 (COG1676), Tan1 (COG1818), Tgt (COG0343), Thg1 (COG4021), TiaS (COG1571), TmcA (COG1444), TmcAL (COG1323), Trl1 (COG5324), Trm5 (COG2520), CmoB (COG0500), TrmK (COG2384), TrmO (COG1720), TrmR (COG4122), TrmY (COG1901), Trm1 (COG1867), Trm10 (COG2419), Trm14 (COG0116), TruD (COG0585), Tyw1 (COG0731), Tyw3 (COG1590),  (COG2117)

Pathway or system: tRNA modification.
